UMP biosynthesis via salvage pathway in Iodobacter ciconiae

Class: Pyrimidine metabolism. Proteins placed by automatic annotation (unreviewed entries).

Sub-pathway: uracil from uridine (phosphorylase route)
Step 1 of 1: uridine phosphorylase (EC 2.4.2.3); pyrimidine-nucleoside phosphorylase (EC 2.4.2.2). Genes: EJO50_13700 (A0A3S8ZVJ5)
  uridine + phosphate = alpha-D-ribose 1-phosphate + uracil [RHEA:24388]

Sub-pathway: UMP from uracil
Step 1 of 1: uracil phosphoribosyltransferase (EC 2.4.2.9). Genes: upp (EJO50_05215, A0A3S8ZR39)
  UMP + diphosphate = 5-phospho-alpha-D-ribose 1-diphosphate + uracil [RHEA:13017]
